allantoin degradation to ureidoglycolate I (urea producing)

Organism: Trifolium pratense
Source: RedcloverCyc enzyme list, placed on PMN pathways by enzyme name (computationally predicted pathway/genome database)

Identifier: PWY-5697
Pathway class: Allantoin Degradation
Evidence in the reference record: computational

Summary (from the reference record of this pathway):
Many organisms that degrade (S)-(+)-allantoin do so with the concomitant production of urea. There are two steps in which urea can form during allantoin degradation, and the first of them is the conversion of allantoate to (S)-ureidoglycolate (other organisms can perform this conversion with production of ammonia, see allantoin degradation to ureidoglycolate II (ammonia producing)). The enzyme responsible for this reaction is allantoicase, also known as allantoate amidinohydrolase. The urea that is formed is usually broken down to ammonia, either directly, by the enzyme urease, or in two steps, via the intermediate urea-1-carboxylate (see Urea Degradation).

Reactions in order:
1. (S)-(+)-allantoin + H2O => H+ + allantoate (EC 3.5.2.5; ALLANTOINASE-RXN)
   enzyme: allantoinase, encoded by TP57577_TGAC_V2_GENE36745
2. H2O + allantoate => (S)-ureidoglycolate + urea (EC 3.5.3.4; ALLANTOICASE-RXN)
   no enzyme is linked to this step in the database

Genes (1): TP57577_TGAC_V2_GENE36745
